Pyridoxine 5'-phosphate biosynthesis in Haloechinothrix alba

Class: Cofactor biosynthesis. Proteins placed by automatic annotation (unreviewed entries).

Sub-pathway: pyridoxine 5'-phosphate from D-erythrose 4-phosphate
Step 3 of 5: phosphoserine transaminase (EC 2.6.1.52). Genes: serC (SAMN06265360_11096, A0A238XCD9)
  O-phospho-L-serine + 2-oxoglutarate = 3-phosphooxypyruvate + L-glutamate [RHEA:14329]
  4-(phosphooxy)-L-threonine + 2-oxoglutarate = (R)-3-hydroxy-2-oxo-4-phosphooxybutanoate + L-glutamate [RHEA:16573]
